Protein homeostasis > ubiquitin-proteasome system > N-degron pathways
Olea europaea, MapMan bin assignment (PLAZA 5.0)

Identifier: 19.2.1
Parent bin: Protein homeostasis > ubiquitin-proteasome system
Child terms with annotated genes: Protein homeostasis > ubiquitin-proteasome system > N-degron pathways > Ac/N-degron pathway (11); Protein homeostasis > ubiquitin-proteasome system > N-degron pathways > Arg/N-degron pathway (15); Protein homeostasis > ubiquitin-proteasome system > N-degron pathways > Pro/N-degron pathway (27)

Protein homeostasis > ubiquitin-proteasome system > N-degron pathways > Ac/N-degron pathway (11):
Oeu003758.1, Oeu006754.1, Oeu010384.1, Oeu015470.1, Oeu019973.1, Oeu028240.1, Oeu031065.1, Oeu032018.1, Oeu046575.1, Oeu048698.2, Oeu053418.1

Protein homeostasis > ubiquitin-proteasome system > N-degron pathways > Arg/N-degron pathway (15):
- Oeu031814.1
- Oeu051936.1
- Oeu022364.1
- Oeu063103.1
- Oeu021373.1
- Oeu036138.2
- Oeu048694.1
- Oeu053237.1
- Oeu008913.1
- Oeu039697.1
- Oeu022255.1
- Oeu043895.1
- Oeu006726.3
- Oeu003869.1
- Oeu008915.1

Protein homeostasis > ubiquitin-proteasome system > N-degron pathways > Pro/N-degron pathway (27):
- Oeu038239.1
- Oeu009144.1
- Oeu010505.1
- Oeu052958.1
- Oeu012356.1
- Oeu059884.1
- Oeu007799.1
- Oeu043295.1
- Oeu054744.1
- Oeu060533.1
- Oeu054673.1
- Oeu022918.1
- Oeu050636.1
- Oeu019181.2
- Oeu007464.1
- Oeu033548.3
- Oeu024653.3
- Oeu024996.1
- Oeu061375.1
- Oeu018695.1
- Oeu059814.1
- Oeu015664.1
- Oeu063322.2
- Oeu003262.1
- Oeu051791.1
- Oeu005070.1
- Oeu064077.1
